Lipoprotein biosynthesis (N-acyl transfer) in Brachybacterium endophyticum

Class: Protein modification. Proteins placed by automatic annotation (unreviewed entries).

Member: apolipoprotein N-acyltransferase (EC 2.3.1.269). Genes: lnt (DEO23_10795, A0A2U2RIH9)
  N-terminal S-1,2-diacyl-sn-glyceryl-L-cysteinyl-[lipoprotein] + a glycerophospholipid = N-acyl-S-1,2-diacyl-sn-glyceryl-L-cysteinyl-[lipoprotein] + a 2-acyl-sn-glycero-3-phospholipid + H(+) [RHEA:48228]
